A KEGG organism pathway
Organism: Alkalicoccus halolimnae (Prokaryotes > Bacteria > Bacilli > Alkalicoccus)
Genes are placed on KEGG's reference pathway by orthology. The organism may not use every step.

## Reaction sequence 1
1. Pyruvate + Thiamin diphosphate => 2-(alpha-Hydroxyethyl)thiamine diphosphate. Pyruvate + Thiamin diphosphate <=> 2-(alpha-Hydroxyethyl)thiamine diphosphate + CO2 (R00014, EC 1.2.4.1). Catalysed by pyruvate dehydrogenase E1 component subunit alpha: pdhA (FTX54_009995); pyruvate dehydrogenase E1 component subunit beta: FTX54_009990.
2. 2-(alpha-Hydroxyethyl)thiamine diphosphate + Enzyme N6-(lipoyl)lysine <=> [Dihydrolipoyllysine-residue acetyltransferase] S-acetyldihydrolipoyllysine + Thiamin diphosphate (R03270, EC 1.2.4.1). Catalysed by pyruvate dehydrogenase E1 component subunit alpha: pdhA; pyruvate dehydrogenase E1 component subunit beta: FTX54_009990.
3. [Dihydrolipoyllysine-residue acetyltransferase] S-acetyldihydrolipoyllysine => Acetyl-CoA + Enzyme N6-(dihydrolipoyl)lysine. Acetyl-CoA + Enzyme N6-(dihydrolipoyl)lysine <=> CoA + [Dihydrolipoyllysine-residue acetyltransferase] S-acetyldihydrolipoyllysine (R02569, EC 2.3.1.12). Catalysed by pyruvate dehydrogenase E2 component (dihydrolipoyllysine-residue acetyltransferase): FTX54_009985, FTX54_016510.
- Alternative to steps 1-3: Pyruvate => Acetyl-CoA. Pyruvate + CoA + NAD+ <=> Acetyl-CoA + CO2 + NADH + H+ (R00209, EC 1.2.1.104). Catalysed by pyruvate dehydrogenase E1 component subunit alpha: pdhA; pyruvate dehydrogenase E1 component subunit beta: FTX54_009990; dihydrolipoyl dehydrogenase: lpdA (FTX54_007490), lpdA (FTX54_009980); pyruvate dehydrogenase E2 component (dihydrolipoyllysine-residue acetyltransferase): FTX54_009985, FTX54_016510.
4. Enzyme N6-(dihydrolipoyl)lysine <=> Enzyme N6-(lipoyl)lysine. Enzyme N6-(dihydrolipoyl)lysine + NAD+ <=> Enzyme N6-(lipoyl)lysine + NADH + H+ (R07618, EC 1.8.1.4). Catalysed by dihydrolipoyl dehydrogenase: lpdA.

## Reaction sequence 2
1. Glycine + Lipoylprotein <=> [Protein]-S8-aminomethyldihydrolipoyllysine + CO2 (R03425, EC 1.4.4.2). Catalysed by glycine cleavage system P protein (glycine dehydrogenase) subunit 1: gcvPA (FTX54_007340); glycine cleavage system P protein (glycine dehydrogenase) subunit 2: gcvPB (FTX54_007345).
2. [Protein]-S8-aminomethyldihydrolipoyllysine + Tetrahydrofolate <=> Dihydrolipoylprotein + 5,10-Methylenetetrahydrofolate + Ammonia (R04125, EC 2.1.2.10). Catalysed by glycine cleavage system T protein (aminomethyltransferase): gcvT (FTX54_007335).
3. Dihydrolipoylprotein <=> Lipoylprotein. Dihydrolipoylprotein + NAD+ <=> Lipoylprotein + NADH + H+ (R03815, EC 1.8.1.4). Catalysed by dihydrolipoyl dehydrogenase: lpdA.
4. From the substrate of step 2: Glycine + Tetrahydrofolate => Ammonia + 5,10-Methylenetetrahydrofolate. Glycine + Tetrahydrofolate + NAD+ <=> 5,10-Methylenetetrahydrofolate + Ammonia + CO2 + NADH + H+ (R01221, EC 1.4.1.27). Catalysed by glycine cleavage system P protein (glycine dehydrogenase) subunit 1: gcvPA; glycine cleavage system P protein (glycine dehydrogenase) subunit 2: gcvPB; dihydrolipoyl dehydrogenase: lpdA; glycine cleavage system T protein (aminomethyltransferase): gcvT; glycine cleavage system H protein: gcvH (FTX54_013780).

## Reaction sequence 3
1. Octanoyl-[acp] => [Glycine cleavage system H]-N6-octanoyl-L-lysine. Octanoyl-[acp] + Glycine cleavage system H <=> [Glycine cleavage system H]-N6-octanoyl-L-lysine + Acyl-carrier protein (R12428, EC 2.3.1.181). Catalysed by lipoyl(octanoyl) transferase: FTX54_007355.
2. [Glycine cleavage system H]-N6-octanoyl-L-lysine => Dihydrolipoylprotein. [Glycine cleavage system H]-N6-octanoyl-L-lysine + [Fe-S] cluster scaffold protein carrying a [4Fe-4S]2+ cluster + 2 S-Adenosyl-L-methionine + 2 Reduced [2Fe-2S] ferredoxin + 8 H+ <=> Dihydrolipoylprotein + [Fe-S] cluster scaffold protein + 2 Hydrogen sulfide + 4 Fe2+ + 2 L-Methionine + 2 5'-Deoxyadenosine + 2 Oxidized [2Fe-2S] ferredoxin (R12424, EC 2.8.1.8). Catalysed by lipoyl synthase: lipA (FTX54_013700).
3. Dihydrolipoylprotein => Enzyme N6-(dihydrolipoyl)lysine. Dihydrolipoylprotein + Lipoyl-carrier protein E2 <=> Glycine cleavage system H + Enzyme N6-(dihydrolipoyl)lysine (R12432, EC 2.3.1.204). Catalysed by lipoyl-[GcvH]:protein N-lipoyltransferase: FTX54_015820.

## Further reactions
- [Lipoyl-carrier protein E2]-N6-octanoyl-L-lysine => Enzyme N6-(dihydrolipoyl)lysine. [Lipoyl-carrier protein E2]-N6-octanoyl-L-lysine + [Fe-S] cluster scaffold protein carrying a [4Fe-4S]2+ cluster + 2 S-Adenosyl-L-methionine + 2 Reduced [2Fe-2S] ferredoxin + 8 H+ <=> Enzyme N6-(dihydrolipoyl)lysine + [Fe-S] cluster scaffold protein + 2 Hydrogen sulfide + 4 Fe2+ + 2 L-Methionine + 2 5'-Deoxyadenosine + 2 Oxidized [2Fe-2S] ferredoxin (R12423, EC 2.8.1.8). Catalysed by lipoyl synthase: lipA.
- Links Enzyme N6-(dihydrolipoyl)lysine + 2-Methylpropanoyl-CoA and [Dihydrolipoyllysine-residue (2-methylpropanoyl)transferase] S-(2-methylpropanoyl)dihydrolipoyllysine. 2-Methylpropanoyl-CoA + Enzyme N6-(dihydrolipoyl)lysine <=> CoA + [Dihydrolipoyllysine-residue (2-methylpropanoyl)transferase] S-(2-methylpropanoyl)dihydrolipoyllysine (R02662, EC 2.3.1.168). Catalysed by 2-oxoisovalerate dehydrogenase E2 component (dihydrolipoyl transacylase): FTX54_007505.
- Links Enzyme N6-(dihydrolipoyl)lysine + (S)-2-Methylbutanoyl-CoA and [Dihydrolipoyllysine-residue (2-methylpropanoyl)transferase] S-(2-methylbutanoyl)dihydrolipoyllysine. (S)-2-Methylbutanoyl-CoA + Enzyme N6-(dihydrolipoyl)lysine <=> CoA + [Dihydrolipoyllysine-residue (2-methylpropanoyl)transferase] S-(2-methylbutanoyl)dihydrolipoyllysine (R03174, EC 2.3.1.168). Catalysed by 2-oxoisovalerate dehydrogenase E2 component (dihydrolipoyl transacylase): FTX54_007505.
- Links Enzyme N6-(dihydrolipoyl)lysine + 3-Methylbutanoyl-CoA and [Dihydrolipoyllysine-residue (2-methylpropanoyl)transferase] S-(3-methylbutanoyl)dihydrolipoyllysine. 3-Methylbutanoyl-CoA + Enzyme N6-(dihydrolipoyl)lysine <=> CoA + [Dihydrolipoyllysine-residue (2-methylpropanoyl)transferase] S-(3-methylbutanoyl)dihydrolipoyllysine (R04097, EC 2.3.1.168). Catalysed by 2-oxoisovalerate dehydrogenase E2 component (dihydrolipoyl transacylase): FTX54_007505.
- 2-Oxoglutarate + Thiamin diphosphate => 3-Carboxy-1-hydroxypropyl-ThPP. 2-Oxoglutarate + Thiamin diphosphate <=> 3-Carboxy-1-hydroxypropyl-ThPP + CO2 (R00621, EC 1.2.4.2). Catalysed by 2-oxoglutarate dehydrogenase E1 component: FTX54_008390.
- 3-Carboxy-1-hydroxypropyl-ThPP + Enzyme N6-(lipoyl)lysine <=> [Dihydrolipoyllysine-residue succinyltransferase] S-succinyldihydrolipoyllysine + Thiamin diphosphate (R03316, EC 1.2.4.2). Catalysed by 2-oxoglutarate dehydrogenase E1 component: FTX54_008390.
- Links Thiamin diphosphate + 3-Methyl-2-oxobutanoic acid and 2-Methyl-1-hydroxypropyl-ThPP. 3-Methyl-2-oxobutanoic acid + Thiamin diphosphate <=> 2-Methyl-1-hydroxypropyl-ThPP + CO2 (R07599, EC 1.2.4.4). Catalysed by 2-oxoisovalerate dehydrogenase E1 component subunit alpha: FTX54_007495; 2-oxoisovalerate dehydrogenase E1 component subunit beta: FTX54_007500.
- Links 2-Methyl-1-hydroxypropyl-ThPP + Enzyme N6-(lipoyl)lysine and Thiamin diphosphate + [Dihydrolipoyllysine-residue (2-methylpropanoyl)transferase] S-(2-methylpropanoyl)dihydrolipoyllysine. 2-Methyl-1-hydroxypropyl-ThPP + Enzyme N6-(lipoyl)lysine <=> [Dihydrolipoyllysine-residue (2-methylpropanoyl)transferase] S-(2-methylpropanoyl)dihydrolipoyllysine + Thiamin diphosphate (R07600, EC 1.2.4.4). Catalysed by 2-oxoisovalerate dehydrogenase E1 component subunit alpha: FTX54_007495; 2-oxoisovalerate dehydrogenase E1 component subunit beta: FTX54_007500.
- Links Thiamin diphosphate + 4-Methyl-2-oxopentanoate and 3-Methyl-1-hydroxybutyl-ThPP. 4-Methyl-2-oxopentanoate + Thiamin diphosphate <=> 3-Methyl-1-hydroxybutyl-ThPP + CO2 (R07601, EC 1.2.4.4). Catalysed by 2-oxoisovalerate dehydrogenase E1 component subunit alpha: FTX54_007495; 2-oxoisovalerate dehydrogenase E1 component subunit beta: FTX54_007500.
- Links 3-Methyl-1-hydroxybutyl-ThPP + Enzyme N6-(lipoyl)lysine and Thiamin diphosphate + [Dihydrolipoyllysine-residue (2-methylpropanoyl)transferase] S-(3-methylbutanoyl)dihydrolipoyllysine. 3-Methyl-1-hydroxybutyl-ThPP + Enzyme N6-(lipoyl)lysine <=> [Dihydrolipoyllysine-residue (2-methylpropanoyl)transferase] S-(3-methylbutanoyl)dihydrolipoyllysine + Thiamin diphosphate (R07602, EC 1.2.4.4). Catalysed by 2-oxoisovalerate dehydrogenase E1 component subunit alpha: FTX54_007495; 2-oxoisovalerate dehydrogenase E1 component subunit beta: FTX54_007500.
- Links Thiamin diphosphate + (S)-3-Methyl-2-oxopentanoic acid and 2-Methyl-1-hydroxybutyl-ThPP. (S)-3-Methyl-2-oxopentanoic acid + Thiamin diphosphate <=> 2-Methyl-1-hydroxybutyl-ThPP + CO2 (R07603, EC 1.2.4.4). Catalysed by 2-oxoisovalerate dehydrogenase E1 component subunit alpha: FTX54_007495; 2-oxoisovalerate dehydrogenase E1 component subunit beta: FTX54_007500.
- Links 2-Methyl-1-hydroxybutyl-ThPP + Enzyme N6-(lipoyl)lysine and Thiamin diphosphate + [Dihydrolipoyllysine-residue (2-methylpropanoyl)transferase] S-(2-methylbutanoyl)dihydrolipoyllysine. 2-Methyl-1-hydroxybutyl-ThPP + Enzyme N6-(lipoyl)lysine <=> [Dihydrolipoyllysine-residue (2-methylpropanoyl)transferase] S-(2-methylbutanoyl)dihydrolipoyllysine + Thiamin diphosphate (R07604, EC 1.2.4.4). Catalysed by 2-oxoisovalerate dehydrogenase E1 component subunit alpha: FTX54_007495; 2-oxoisovalerate dehydrogenase E1 component subunit beta: FTX54_007500.
- [Dihydrolipoyllysine-residue succinyltransferase] S-glutaryldihydrolipoyllysine => Enzyme N6-(dihydrolipoyl)lysine + Glutaryl-CoA. Glutaryl-CoA + Enzyme N6-(dihydrolipoyl)lysine <=> CoA + [Dihydrolipoyllysine-residue succinyltransferase] S-glutaryldihydrolipoyllysine (R02571, EC 2.3.1.61). Catalysed by 2-oxoglutarate dehydrogenase E2 component (dihydrolipoamide succinyltransferase): odhB (FTX54_008395).
- [Dihydrolipoyllysine-residue succinyltransferase] S-succinyldihydrolipoyllysine => Succinyl-CoA + Enzyme N6-(dihydrolipoyl)lysine. Succinyl-CoA + Enzyme N6-(dihydrolipoyl)lysine <=> CoA + [Dihydrolipoyllysine-residue succinyltransferase] S-succinyldihydrolipoyllysine (R02570, EC 2.3.1.61). Catalysed by 2-oxoglutarate dehydrogenase E2 component (dihydrolipoamide succinyltransferase): odhB.
- (R)-Lipoate => Lipoyl-AMP. ATP + (R)-Lipoate <=> Diphosphate + Lipoyl-AMP (R07770, EC 6.3.1.20). Catalysed by lipoate---protein ligase: FTX54_006785.
- Octanoic acid => [Lipoyl-carrier protein E2]-N6-octanoyl-L-lysine. ATP + Octanoic acid + Lipoyl-carrier protein E2 <=> [Lipoyl-carrier protein E2]-N6-octanoyl-L-lysine + AMP + Diphosphate (R12429, EC 6.3.1.20). Catalysed by lipoate---protein ligase: FTX54_006785.
- (R)-Lipoate => Lipoylprotein. ATP + (R)-Lipoate + Glycine cleavage system H <=> Lipoylprotein + AMP + Diphosphate (R12433, EC 6.3.1.20). Catalysed by lipoate---protein ligase: FTX54_006785.
- Dihydrolipoate => Dihydrolipoyl-AMP. ATP + Dihydrolipoate <=> Dihydrolipoyl-AMP + Diphosphate (R12434). Catalysed by lipoate---protein ligase: FTX54_006785.
- (R)-Lipoate => Enzyme N6-(lipoyl)lysine. ATP + (R)-Lipoate + Lipoyl-carrier protein E2 <=> Enzyme N6-(lipoyl)lysine + AMP + Diphosphate (R12449, EC 6.3.1.20). Catalysed by lipoate---protein ligase: FTX54_006785.

The pathway described above: Lipoic acid metabolism - Alkalicoccus halolimnae
KEGG pathway ahal00785
Class: Metabolism > Metabolism of cofactors and vitamins

## Modules complete in this genome
- Glycine cleavage system (M00621)
- Pyruvate oxidation, pyruvate => acetyl-CoA (M00307)
- Lipoic acid biosynthesis, animals and bacteria, octanoyl-ACP => dihydrolipoyl-H => dihydrolipoyl-E2 (M00883)
